Nucleotide excision repair - Couchioplanes caeruleus
KEGG pathway ccaz03420
Organism: Couchioplanes caeruleus (Prokaryotes > Bacteria > Actinomycetota > Couchioplanes)
Genes are placed on KEGG's reference pathway by orthology. The organism may not use every step.
Class: Genetic Information Processing > Replication and repair

Nucleotide excision repair (NER) is a mechanism to recognize and repair bulky DNA damage caused by compounds, environmental carcinogens, and exposure to UV-light. In humans hereditary defects in the NER pathway are linked to at least three diseases: xeroderma pigmentosum (XP), Cockayne syndrome (CS), and trichothiodystrophy (TTD). The repair of damaged DNA involves at least 30 polypeptides within two different sub-pathways of NER known as transcription-coupled repair (TCR-NER) and global genome repair (GGR-NER). TCR refers to the expedited repair of lesions located in the actively transcribed strand of genes by RNA polymerase II (RNAP II). In GGR-NER the first step of damage recognition involves XPC-hHR23B complex together with XPE complex (in prokaryotes, uvrAB complex). The following steps of GGR-NER and TCR-NER are similar.

Genes:
- ligA (COUCH_07515): DNA ligase (NAD+) [K01972; EC 6.5.1.2]
- polA (COUCH_29255): DNA polymerase I [K02335; EC 2.7.7.7]
- pcrA (COUCH_34705): DNA helicase PcrA [K03657; EC 5.6.2.4]
- uvrA (COUCH_26505): excinuclease ABC subunit A [K03701]
- uvrA (COUCH_29150): excinuclease ABC subunit A [K03701]
- uvrB (COUCH_29220): excinuclease ABC subunit B [K03702]
- mfd (COUCH_34440): transcription-repair coupling factor (superfamily II helicase) [K03723; EC 5.6.2.4]
